L-asparagine biosynthesis II

Organism: Nelumbo nucifera
Source: SacredlotusCyc enzyme list, placed on PMN pathways by enzyme name (computationally predicted pathway/genome database)

Identifier: ASPARAGINESYN-PWY
Synonyms: L-asparagine - L-aspartate pathway
Pathway class: L-asparagine Biosynthesis
Part of: superpathway of L-asparagine biosynthesis
Evidence in the reference record: experimental

Steps:
1. ATP + L-aspartate + ammonium => diphosphate + AMP + L-asparagine + H+ (EC 6.3.1.1; ASNSYNA-RXN)
   enzyme: asparagine synthetase, encoded by LOC104602575, LOC104594001, LOC104594925, LOC104597928, LOC104604125, LOC104605976

Genes (6): LOC104602575, LOC104594001, LOC104594925, LOC104597928, LOC104604125, LOC104605976
